Flp/Tad pili in Candidatus Uabimicrobium amorphum SRT547

Genome GCF_009002475.1 (Planctomycetota); 1 of 12 orthologous groups present.

- TadD, Flp/Tad pilus assembly pilotin TadD, contains TPR repeats (COG5010): UABAM_RS01460 (WP_151966212.1, 970 aa), UABAM_RS02175 (WP_151966354.1, 933 aa), UABAM_RS02305 (WP_151966379.1, 1211 aa), UABAM_RS03400 (WP_151966595.1, 762 aa), UABAM_RS04345 (WP_151966775.1, 1380 aa), UABAM_RS05820 (WP_173013152.1, 616 aa), UABAM_RS06070 (WP_151967110.1, 350 aa), UABAM_RS09600 (WP_151967784.1, 279 aa), UABAM_RS12735 (WP_151968387.1, 872 aa), UABAM_RS13685 (WP_151968567.1, 659 aa), UABAM_RS14800 (WP_151968782.1, 1404 aa), UABAM_RS14940 (WP_151968807.1, 1127 aa), UABAM_RS20750 (WP_151969914.1, 1489 aa), UABAM_RS21615 (WP_151970073.1, 755 aa), UABAM_RS25010 (WP_151970730.1, 480 aa), UABAM_RS26015 (WP_151970910.1, 744 aa), UABAM_RS28505 (WP_151971389.1, 698 aa), UABAM_RS28795 (WP_151971446.1, 1551 aa), UABAM_RS30250 (WP_151971720.1, 719 aa), UABAM_RS31845 (WP_151972147.1, 163 aa), UABAM_RS32740 (WP_152021831.1, 170 aa)
Not found in this genome: CpaA (COG4960), CpaB (COG3745), CpaC (COG4964), CpaE (COG4963), CpaF (COG4962), Flp (COG3847), RcpB (COG6008), TadB (COG4965), TadC (COG2064), TadE (COG4961), TadF (COG6007)
